One subsystem of Gemmobacter-aquarius (paromita98/RECONSTRUCTION-OF-GENOME-SCALE-METABOLIC-MODEL), a genome-scale metabolic model of Paragemmobacter aquarius: 30 reactions.

1. NAD+ phosphohydrolase, EC 3.6.1.9, 3.6.1.19
   H2O + NAD => 2 H+ + AMP + Nicotinamide ribonucleotide  (cytosol)

2. Nicotinamide ribonucleotide phosphohydrolase, EC 3.1.3.5
   H2O + Nicotinamide ribonucleotide => Phosphate + N-Ribosylnicotinamide  (cytosol)

3. FAD nucleotidohydrolase, EC 3.6.1.9, 3.6.1.19
   H2O + FAD => 2 H+ + AMP + FMN  (cytosol)

4. Adenosine 5'-monophosphate phosphohydrolase, EC 3.1.3.5
   H2O + AMP => Phosphate + Adenosine  (cytosol)

5. UDP-glucose glucophosphohydrolase, EC 3.6.1.9, 3.6.1.19
   H2O + UDP-glucose => 2 H+ + UMP + Glucose-1-phosphate  (cytosol)

6. Uridine 5'-monophosphate phosphohydrolase, EC 3.1.3.5
   H2O + UMP => Phosphate + Uridine  (cytosol)

7. GTP diphosphohydrolase (diphosphate-forming), EC 3.6.1.9, 3.6.1.19
   H2O + GTP => PPi + 2 H+ + GMP  (cytosol)

8. Guanosine 5'-monophosphate phosphohydrolase, EC 3.1.3.5
   H2O + GMP => Phosphate + Guanosine  (cytosol)

9. 3'-phosphoadenylyl-sulfate sulfohydrolase, EC 3.6.1.9, 3.6.1.19
   H2O + 3-phosphoadenylylsulfate => 2 H+ + Adenosine 3-5-bisphosphate + Sulfate  (cytosol)

10. Cytidine-5'-monophosphate phosphohydrolase, EC 3.1.3.5
   H2O + CMP => Phosphate + Cytidine  (cytosol)

11. Uridine triphosphate pyrophosphohydrolase, EC 3.6.1.9, 3.6.1.19
   H2O + UTP => PPi + 2 H+ + UMP  (cytosol)

12. Inosine 5'-triphosphate pyrophosphohydrolase, EC 3.6.1.9, 3.6.1.19
   H2O + ITP => PPi + 2 H+ + IMP  (cytosol)

13. Inosine 5'-monophosphate phosphohydrolase, EC 3.1.3.5
   H2O + IMP => Phosphate + Inosine  (cytosol)

14. Thymidylate 5'-phosphohydrolase, EC 3.1.3.5
   H2O + dTMP => Phosphate + Thymidine  (cytosol)

15. 2'-Deoxycytidine 5'-monophosphate phosphohydrolase, EC 3.1.3.5
   H2O + dCMP => Phosphate + Deoxycytidine  (cytosol)

16. 2'-Deoxyguanosine 5'-triphosphate diphosphohydrolase, EC 3.6.1.9, 3.6.1.19
   H2O + dGTP => PPi + 2 H+ + dGMP  (cytosol)

17. 2'-Deoxyguanosine 5'-monophosphate phosphohydrolase, EC 3.1.3.5
   H2O + dGMP => Phosphate + Deoxyguanosine  (cytosol)

18. 2'-Deoxyadenosine 5'-monophosphate phosphohydrolase, EC 3.1.3.5
   H2O + dAMP => Phosphate + Deoxyadenosine  (cytosol)

19. dUTP nucleotidohydrolase, EC 3.6.1.9, 3.6.1.19
   H2O + dUTP => PPi + 2 H+ + dUMP  (cytosol)

20. 2'-Deoxyuridine 5'-monophosphate phosphohydrolase, EC 3.1.3.5
   H2O + dUMP => Phosphate + Deoxyuridine  (cytosol)

21. XTP pyrophosphohydrolase, EC 3.6.1.9, 3.6.1.19
   H2O + XTP => PPi + 2 H+ + XMP  (cytosol)

22. Xanthosine 5'-phosphate phosphohydrolase, EC 3.1.3.5
   H2O + XMP => Phosphate + Xanthosine  (cytosol)

23. Deamino-NAD+ nucleotidohydrolase, EC 3.6.1.9, 3.6.1.19
   H2O + Deamido-NAD => 2 H+ + AMP + Nicotinate ribonucleotide  (cytosol)

24. Nicotinate D-ribonucleotide phosphohydrolase, EC 3.1.3.5
   H2O + Nicotinate ribonucleotide => Phosphate + Nicotinate D-ribonucleoside  (cytosol)

25. Dephospho-CoA nucleotidohydrolase, EC 3.6.1.9, 3.6.1.19
   H2O + Dephospho-CoA => 2 H+ + AMP + Phosphopantetheine  (cytosol)

26. 2'-Deoxyinosine-5'-triphosphate pyrophosphohydrolase, EC 3.6.1.9, 3.6.1.19
   H2O + dITP => PPi + 2 H+ + dIMP  (cytosol)

27. 5'-nucleotidase (dIMP), EC 3.1.3.5
   H2O + dIMP => Phosphate + Deoxyinosine  (cytosol)

28. 5'-ribonucleotide phosphohydrolase, EC 3.1.3.5
   H2O + 5'-Ribonucleotide => Phosphate + H+ + Ribonucleoside  (cytosol)

29. Dinucleotide nucleotidohydrolase, EC 3.6.1.9, 3.6.1.19
   H2O + Dinucleotide => 2 Mononucleotide  (cytosol)

30. inosine triphosphate pyrophosphatase, EC 3.6.1.9, 3.6.1.19
   H2O + 6-Thioinosine-5'-triphosphate => PPi + H+ + 6-Thioinosine 5'-monophosphate  (cytosol)

Subsystem: tunicamycin biosynthesis